Fatty acid biosynthesis in Urocynchramus pylzowi

Class: Lipid metabolism. Proteins placed by automatic annotation (unreviewed entries).

Member: 3-hydroxyacyl-[acyl-carrier-protein] dehydratase (EC 4.2.1.59); 3-oxoacyl-[acyl-carrier-protein] reductase (EC 1.1.1.100); beta-ketoacyl-[acyl-carrier-protein] synthase I (EC 2.3.1.41); [acyl-carrier-protein] S-malonyltransferase (EC 2.3.1.39); enoyl-[acyl-carrier-protein] reductase (NADPH, Re-specific) (EC 1.3.1.39); enoyl-[acyl-carrier-protein] reductase (EC 1.3.1.104); oleoyl-[acyl-carrier-protein] hydrolase (EC 3.1.2.14); [acyl-carrier-protein] S-acetyltransferase (EC 2.3.1.38). Genes: Fasn (UROPYL_R14850, A0A7K5T3E3)
  a (3R)-hydroxyacyl-[ACP] = a (2E)-enoyl-[ACP] + H2O [RHEA:13097]
  (3R)-hydroxydecanoyl-[ACP] = (2E)-decenoyl-[ACP] + H2O [RHEA:41860]
  a (3R)-hydroxyacyl-[ACP] + NADP(+) = a 3-oxoacyl-[ACP] + NADPH + H(+) [RHEA:17397]
  a fatty acyl-[ACP] + malonyl-[ACP] + H(+) = a 3-oxoacyl-[ACP] + holo-[ACP] + CO2 [RHEA:22836]
  holo-[ACP] + malonyl-CoA = malonyl-[ACP] + CoA [RHEA:41792]
  hexanoyl-[ACP] + malonyl-[ACP] + H(+) = 3-oxooctanoyl-[ACP] + holo-[ACP] + CO2 [RHEA:41836]
  decanoyl-[ACP] + malonyl-[ACP] + H(+) = 3-oxododecanoyl-[ACP] + holo-[ACP] + CO2 [RHEA:41868]
  dodecanoyl-[ACP] + malonyl-[ACP] + H(+) = 3-oxotetradecanoyl-[ACP] + holo-[ACP] + CO2 [RHEA:41884]
  octanoyl-[ACP] + malonyl-[ACP] + H(+) = 3-oxodecanoyl-[ACP] + holo-[ACP] + CO2 [RHEA:41852]
  tetradecanoyl-[ACP] + malonyl-[ACP] + H(+) = 3-oxohexadecanoyl-[ACP] + holo-[ACP] + CO2 [RHEA:41900]
  butanoyl-[ACP] + malonyl-[ACP] + H(+) = 3-oxohexanoyl-[ACP] + holo-[ACP] + CO2 [RHEA:41820]
  a 2,3-saturated acyl-[ACP] + NADP(+) = a (2E)-enoyl-[ACP] + NADPH + H(+) [RHEA:22564]
  (3R)-hydroxyhexadecanoyl-[ACP] = (2E)-hexadecenoyl-[ACP] + H2O [RHEA:41908]
  (3R)-hydroxybutanoyl-[ACP] = (2E)-butenoyl-[ACP] + H2O [RHEA:41808]
  (2E)-butenoyl-[ACP] + NADPH + H(+) = butanoyl-[ACP] + NADP(+) [RHEA:41812]
  3-oxohexanoyl-[ACP] + NADPH + H(+) = (3R)-hydroxyhexanoyl-[ACP] + NADP(+) [RHEA:41824]
  hexadecanoyl-[ACP] + malonyl-[ACP] + H(+) = 3-oxooctadecanoyl-[ACP] + holo-[ACP] + CO2 [RHEA:41916]
  (3R)-hydroxyoctanoyl-[ACP] = (2E)-octenoyl-[ACP] + H2O [RHEA:41844]
  (3R)-hydroxydodecanoyl-[ACP] = (2E)-dodecenoyl-[ACP] + H2O [RHEA:41876]
  3-oxohexadecanoyl-[ACP] + NADPH + H(+) = (3R)-hydroxyhexadecanoyl-[ACP] + NADP(+) [RHEA:41904]
  (3R)-hydroxyhexanoyl-[ACP] = (2E)-hexenoyl-[ACP] + H2O [RHEA:41828]
  3-oxodecanoyl-[ACP] + NADPH + H(+) = (3R)-hydroxydecanoyl-[ACP] + NADP(+) [RHEA:41856]
  (3R)-hydroxytetradecanoyl-[ACP] = (2E)-tetradecenoyl-[ACP] + H2O [RHEA:41892]
  3-oxooctanoyl-[ACP] + NADPH + H(+) = (3R)-hydroxyoctanoyl-[ACP] + NADP(+) [RHEA:41840]
  3-oxobutanoyl-[ACP] + NADPH + H(+) = (3R)-hydroxybutanoyl-[ACP] + NADP(+) [RHEA:41804]
  hexadecanoyl-[ACP] + H2O = hexadecanoate + holo-[ACP] + H(+) [RHEA:41932]
  (2E)-hexenoyl-[ACP] + NADPH + H(+) = hexanoyl-[ACP] + NADP(+) [RHEA:41832]
  (2E)-hexadecenoyl-[ACP] + NADPH + H(+) = hexadecanoyl-[ACP] + NADP(+) [RHEA:41912]
  (2E)-decenoyl-[ACP] + NADPH + H(+) = decanoyl-[ACP] + NADP(+) [RHEA:41864]
  (2E)-dodecenoyl-[ACP] + NADPH + H(+) = dodecanoyl-[ACP] + NADP(+) [RHEA:41880]
  holo-[ACP] + acetyl-CoA = acetyl-[ACP] + CoA [RHEA:41788]
  tetradecanoyl-[ACP] + H2O = tetradecanoate + holo-[ACP] + H(+) [RHEA:30123]
  3-oxooctadecanoyl-[ACP] + NADPH + H(+) = (3R)-hydroxyoctadecanoyl-[ACP] + NADP(+) [RHEA:41920]
  acetyl-[ACP] + malonyl-[ACP] + H(+) = 3-oxobutanoyl-[ACP] + holo-[ACP] + CO2 [RHEA:41800]
  3-oxotetradecanoyl-[ACP] + NADPH + H(+) = (3R)-hydroxytetradecanoyl-[ACP] + NADP(+) [RHEA:41888]
  (2E)-tetradecenoyl-[ACP] + NADPH + H(+) = tetradecanoyl-[ACP] + NADP(+) [RHEA:41896]
  3-oxododecanoyl-[ACP] + NADPH + H(+) = (3R)-hydroxydodecanoyl-[ACP] + NADP(+) [RHEA:41872]
  (2E)-octadecenoyl-[ACP] + NADPH + H(+) = octadecanoyl-[ACP] + NADP(+) [RHEA:41928]
  (2E)-octenoyl-[ACP] + NADPH + H(+) = octanoyl-[ACP] + NADP(+) [RHEA:41848]
  (3R)-hydroxyoctadecanoyl-[ACP] = (2E)-octadecenoyl-[ACP] + H2O [RHEA:41924]
Member: [acyl-carrier-protein] S-malonyltransferase (EC 2.3.1.39). Genes: Mcat (UROPYL_R03866, A0A7K5T0W1), Sdno (UROPYL_R09327, A0A7K5TIY1)
  holo-[ACP] + malonyl-CoA = malonyl-[ACP] + CoA [RHEA:41792]
Member: very-long-chain (3R)-3-hydroxyacyl-CoA dehydratase (EC 4.2.1.134). Genes: Hacd4 (UROPYL_R09727, A0A7K5SGQ4), Hacd3 (UROPYL_R10835, A0A7K5T4S0), Hacd1 (UROPYL_R11390, A0A7K5TDI8), Hacd2 (UROPYL_R13527, A0A7K5THX1)
  a very-long-chain (3R)-3-hydroxyacyl-CoA = a very-long-chain (2E)-enoyl-CoA + H2O [RHEA:45812]
  (3R)-hydroxyhexadecanoyl-CoA = (2E)-hexadecenoyl-CoA + H2O [RHEA:39159]
